NAC105 targets
Arabidopsis thaliana, PlantRegMap

Transcription factor gene: AT5G66300
Family: NAC
Product: NAC domain containing protein 105
Method: promoter scan with the factor's binding motif, no further support

Genes with the motif in their promoter (514):
5PTase12, ABCE3, ACT9, AGL56, AGL83, AO1, AOX2, APY1, ARPC3, ASHR2, AT1G01453, AT1G02040, AT1G02330, AT1G02575, AT1G02710, AT1G03400, AT1G03660, AT1G04540, AT1G05270, AT1G05615, AT1G05700, AT1G06640, AT1G07860, AT1G09400, AT1G09410,
AT1G09920, AT1G10790, AT1G11572, AT1G12850, AT1G12855, AT1G13500, AT1G16650, AT1G17310, AT1G17430, AT1G17510, AT1G19040, AT1G21470, AT1G21528, AT1G21529, AT1G21660, AT1G21695, AT1G21990, AT1G22065, AT1G22290, AT1G23100, AT1G23240, AT1G23250, AT1G23510, AT1G23810, AT1G24220,
AT1G24250, AT1G24440, AT1G24570, AT1G26350, AT1G26390, AT1G26410, AT1G27260, AT1G27270, AT1G28610, AT1G28870, AT1G29010, AT1G30475, AT1G31940, AT1G32030, AT1G32620, AT1G32920, AT1G33290, AT1G34795, AT1G34825, AT1G34830, AT1G34910, AT1G35040, AT1G35242, AT1G35330, AT1G43010,
AT1G44080, AT1G44130, AT1G44920, AT1G45238, AT1G47690, AT1G47700, AT1G48953, AT1G49405, AT1G49900, AT1G50100, AT1G50680, AT1G50870, AT1G51055, AT1G51120, AT1G53023, AT1G53030, AT1G56400, AT1G57550, AT1G57565, AT1G57690, AT1G57720, AT1G58643, AT1G58936, AT1G59312, AT1G60995,
AT1G61360, AT1G61400, AT1G62170, AT1G62935, AT1G64020, AT1G65150, AT1G65160, AT1G65170, AT1G66930, AT1G67020, AT1G69325, AT1G69630, AT1G72720, AT1G73066, AT1G75170, AT1G75720, AT1G75870, AT1G77340, AT1G77350, AT1G77480, AT1G77550, AT1G77560, AT1G78420, AT2G03130, AT2G05420,
AT2G07000, AT2G14800, AT2G15130, AT2G15300, AT2G16450, AT2G16880, AT2G16881, AT2G17660, AT2G17670, AT2G18190, AT2G18196, AT2G18670, AT2G19090, AT2G19630, AT2G19890, AT2G20760, AT2G21550, AT2G21640, AT2G23390, AT2G23830, AT2G23890, AT2G24370, AT2G26450, AT2G27320, AT2G27389,
AT2G27410, AT2G29220, AT2G29250, AT2G29300, AT2G29360, AT2G29820, AT2G30840, AT2G31410, AT2G31460, AT2G32050, AT2G32600, AT2G32820, AT2G33090, AT2G33300, AT2G33620, AT2G34030, AT2G35430, AT2G36261, AT2G36540, AT2G36860, AT2G37800, AT2G38150, AT2G39855, AT2G40710, AT2G41445,
AT2G41780, AT2G42670, AT2G47740, AT3G01820, AT3G01830, AT3G02280, AT3G02590, AT3G02630, AT3G03730, AT3G04050, AT3G04200, AT3G05350, AT3G06280, AT3G06780, AT3G08490, AT3G08620, AT3G09160, AT3G09330, AT3G09340, AT3G10350, AT3G10986, AT3G11350, AT3G11380, AT3G12850, AT3G13500,
AT3G14520, AT3G14700, AT3G15040, AT3G18957, AT3G20280, AT3G21130, AT3G21570, AT3G21781, AT3G21790, AT3G24570, AT3G24580, AT3G24780, AT3G24850, AT3G25573, AT3G25960, AT3G26130, AT3G27900, AT3G28190, AT3G28510, AT3G28610, AT3G29830, AT3G32904, AT3G44780, AT3G46340, AT3G46901,
AT3G47610, AT3G47660, AT3G47670, AT3G49130, AT3G49840, AT3G50290, AT3G50674, AT3G52260, AT3G52320, AT3G52350, AT3G53040, AT3G53490, AT3G53970, AT3G54130, AT3G55650, AT3G55672, AT3G56080, AT3G56360, AT3G56740, AT3G58020, AT3G58380, AT3G58730, AT3G58820, AT3G58877, AT3G59170,
AT3G61035, AT3G63290, AT4G00040, AT4G01180, AT4G01240, AT4G03285, AT4G04690, AT4G06740, AT4G08360, AT4G08530, AT4G08730, AT4G08740, AT4G09970, AT4G10010, AT4G12640, AT4G14815, AT4G16095, AT4G17270, AT4G17713, AT4G17990, AT4G18540, AT4G22310, AT4G22320, AT4G23580, AT4G26310,
AT4G26350, AT4G29905, AT4G30310, AT4G30650, AT4G31398, AT4G31690, AT4G33070, AT4G33170, AT4G33900, AT4G34360, AT4G36680, AT4G36970, AT4G37170, AT4G38552, AT4G38560, AT4G39670, AT5G03020, AT5G03620, AT5G04267, AT5G06890, AT5G06930, AT5G06970, AT5G08090, AT5G09620, AT5G09770,
AT5G10190, AT5G11130, AT5G12070, AT5G13210, AT5G14495, AT5G15390, AT5G17970, AT5G18090, AT5G20310, AT5G21080, AT5G24050, AT5G24100, AT5G25430, AT5G26731, AT5G27010, AT5G27020, AT5G27310, AT5G27850, AT5G28190, AT5G31412, AT5G32597, AT5G33399, AT5G34905, AT5G35631, AT5G35640,
AT5G35760, AT5G37140, AT5G37160, AT5G37420, AT5G38240, AT5G38250, AT5G38930, AT5G38940, AT5G38960, AT5G39460, AT5G41740, AT5G41780, AT5G42010, AT5G42150, AT5G42290, AT5G42410, AT5G42490, AT5G42670, AT5G44960, AT5G46105, AT5G48660, AT5G48710, AT5G49640, AT5G51360, AT5G51530,
AT5G52490, AT5G52780, AT5G52880, AT5G52940, AT5G53592, AT5G53680, AT5G53780, AT5G53840, AT5G53960, AT5G54100, AT5G54420, AT5G55150, AT5G55270, AT5G56370, AT5G57080, AT5G57760, AT5G59960, AT5G61050, AT5G61110, AT5G63690, AT5G64220, AT5G64230, AT5G64541, AT5G65240, AT5G66050,
AT5G67640, AT5MAT, ATA27, ATE1, ATL1F, ATL8, BAT5, BGAL9, BGLU5, BZIP49, CA2, CDL1, CDPK6, CEL5, CHX6A, CLE40, CNGC16, CPK14, CPK27, CPK5, CPL5, CPT, CRK18, CRY2, CSLB01,
CSLB02, CYCP4;3, CYP706A2, CYP96A14P, DAYSLEEPER, DAZ2, DEG3, DOF4.7, DPB, DPE1, DRT111, DUR, EDA12, EMB1030, EMB1895, EMB2785, ENODL20, ERO1, FAR8, FBD1, FUT10, GAD5, GAUT2, GC2, GLP4,
GLYI8, GPX2, GSL09, GSTF12, GSTU24, HEMA2, hemf2, HT1, HTA10, IGMT1, ILL5, INV-E, iPGAM1, IRX14, KOR2, LCBK1, LCR55, LHT7, LNG1, MAP1D, MBF1A, MES15, MGE1, MIR822, MOB1-like,
MPK1, MPK14, MYB16, MYB86, MYR2, NAC011, NAC071, NDA1, NDP1, NF-YB8, NFS1, NRPE5, NUDT24, OPT3, ORC1B, PHB5, PHB7, PHYB, PLA2A, PMH1, PP2-B5, PP2-B8, PRA1.A3, PRMT10, PRT1,
PTR4, PUM21, PUM22, PYR6, RALF23, RECA3, RGP3, RLP36, RLP47, ROC4, ROPGEF9, RPL12-B, RR20, SCAMP5, SCRL1, SLD5, SYP131, TAF11b, TAPX, TET13, TET2, TIM50, Toc90, TPX2, U6-29,
UBA1A, UBC29, UGT73C6, UPL6, URH2, WRKY51, WRKY8, XCP2, XIE, XTH17, YLMG1-1, YUC8, ZCF37, ZR3
